Pathway: Mismatch repair - Pelagerythrobacter marinus
KEGG pathway pmas03430
Organism: Pelagerythrobacter marinus (Prokaryotes > Bacteria > Alphaproteobacteria > Pelagerythrobacter)
Derived from the reference map by orthology, which does not show that the pathway is active here.
Only part of this genome's gene assignments is listed here.
Class: Genetic Information Processing > Replication and repair

Genes
  ligA (NCF86_08570): NAD-dependent DNA ligase LigA [K01972; EC 6.5.1.2]
  dnaE (NCF86_07050): DNA polymerase III subunit alpha [K02337; EC 2.7.7.7]
  dnaN (NCF86_03225): DNA polymerase III subunit beta [K02338; EC 2.7.7.7]
  NCF86_09770: DNA polymerase III subunit chi [K02339; EC 2.7.7.7]
  NCF86_13350: DNA polymerase III subunit delta [K02340; EC 2.7.7.7]
  NCF86_05675: DNA polymerase III subunit [K02341; EC 2.7.7.7]
  dnaQ (NCF86_12935): DNA polymerase III subunit epsilon [K02342; EC 2.7.7.7]
  NCF86_06415: DNA polymerase III subunit gamma/tau [K02343; EC 2.7.7.7]
  mutS (NCF86_11825): DNA mismatch repair protein MutS [K03555]
  mutL (NCF86_05210): DNA mismatch repair protein MutL [K03572]
  xseA (NCF86_13080): exodeoxyribonuclease VII large subunit [K03601; EC 3.1.11.6]
  NCF86_04995: exodeoxyribonuclease VII small subunit [K03602; EC 3.1.11.6]
  NCF86_07620: UvrD-helicase domain-containing protein [K03657; EC 5.6.2.4]
  recJ (NCF86_04910): single-stranded-DNA-specific exonuclease RecJ [K07462; EC 3.1.-.-]
  recJ (NCF86_16850): single-stranded-DNA-specific exonuclease RecJ [K07462; EC 3.1.-.-]
  NCF86_03605: exonuclease domain-containing protein [K10857; EC 3.1.11.-]
